EMBL GEMs Bacillus aurantiacus DSM 18675: Transport, Outer Membrane
Organism: Bacillus aurantiacus DSM 18675
10 reactions and 2 genes.
The model file names no subsystems; reactions are grouped by the subsystem or pathway that their identifiers have in BiGG, VMH, KEGG or MetaCyc, so a group may be only a fragment of its pathway.

1. 3-methylbutanoic acid transport via diffusion (extracellular to periplasm) (3MBtex)
   3-Methylbutanoic acid [extracellular space] <=> 3-Methylbutanoic acid [periplasm]
   Genes: WP_035186547.1 or WP_051314877.1

2. 4-hydroxybenzaldehyde transport via diffusion (extracellular to periplasm) (4HBALDtex)
   4-Hydroxybenzaldehyde [extracellular space] <=> 4-Hydroxybenzaldehyde [periplasm]
   Genes: WP_035186547.1 or WP_051314877.1

3. Benzaldehyde transport via diffusion (Extra-organism to periplasm) (BZALtex)
   Benzaldehyde [periplasm] <=> Benzaldehyde [extracellular space]
   Genes: WP_035186547.1 or WP_051314877.1

4. Catechol transport via diffusion  extracellular to periplasm (CATECHOLtex)
   Catechol [extracellular space] <=> Catechol [periplasm]

5. Guanine transport via diffusion (extracellular to periplasm) (GUAtex)
   Guanine [extracellular space] <=> Guanine [periplasm]
   Genes: WP_035186547.1 or WP_051314877.1

6. 4-hydroxyphenylacetate transport via diffusion (extracellular to periplasm) (HPAtex)
   4-Hydroxyphenylacetate [extracellular space] <=> 4-Hydroxyphenylacetate [periplasm]

7. Oxalate:Formate antiporter (extracellular to periplasm) (OXFOtex)
   Oxalate [extracellular space] <=> Oxalate [periplasm]
   Genes: WP_035186547.1 or WP_051314877.1

8. Protoheme transport irreversible out via diffusion (periplasm to extracellular) (PHEMEtiex)
   Protoheme [periplasm] => Protoheme [extracellular space]

9. Toluene  outer membrane porin transport (TOLtex)
   Toluene [extracellular space] <=> Toluene [periplasm]
   Genes: WP_035186547.1 or WP_051314877.1

10. Tetradecanoate transport via facilitated irreversible diffusion (extracellular to periplasm) (TTDCAtexi)
   Tetradecanoate (n-C14:0) [extracellular space] => Tetradecanoate (n-C14:0) [periplasm]

Genes: WP_035186547.1, WP_051314877.1